One subsystem of EMBL GEMs Piscibacillus halophilus DSM 21633, a genome-scale metabolic model of Piscibacillus halophilus DSM 21633: 76 reactions and 35 genes.
The model file names no subsystems; reactions are grouped by the subsystem or pathway that their identifiers have in BiGG, VMH, KEGG or MetaCyc, so a group may be only a fragment of its pathway.

1. 1,2 diacylglycerol transport via flipping (periplasm to cytoplasm, n-C18:0)
   1,2-Diacyl-sn-glycerol (dioctadecanoyl, n-C18:0) [periplasm] → 1,2-Diacyl-sn-glycerol (dioctadecanoyl, n-C18:0) [cytosol]

2. 1,2 diacylglycerol transport via flipping (periplasm to cytoplasm, n-C18:1)
   1,2-Diacyl-sn-glycerol (dioctadec-11-enoyl, n-C18:1) [periplasm] → 1,2-Diacyl-sn-glycerol (dioctadec-11-enoyl, n-C18:1) [cytosol]

3. 2-Acyl-sn-glycero-3-phosphatidate (n-C16:1) transporter via facilitated diffusion (periplasm)
   2-hexadec-9-enoyl-sn-glycerol 3-phosphate [periplasm] → 2-hexadec-9-enoyl-sn-glycerol 3-phosphate [cytosol]

4. 2-Acyl-sn-glycero-3-phosphoethanolamine (n-C12:0) transporter via facilitated diffusion (periplasm)
   2-Acyl-sn-glycero-3-phosphoethanolamine (n-C12:0) [periplasm] → 2-Acyl-sn-glycero-3-phosphoethanolamine (n-C12:0) [cytosol]

5. 2-Acyl-sn-glycero-3-phosphoethanolamine (n-C14:0) transporter via facilitated diffusion (periplasm)
   2-Acyl-sn-glycero-3-phosphoethanolamine (n-C14:0) [periplasm] → 2-Acyl-sn-glycero-3-phosphoethanolamine (n-C14:0) [cytosol]

6. 2-Acyl-sn-glycero-3-phosphoethanolamine (n-C14:1) transporter via facilitated diffusion (periplasm)
   2-Acyl-sn-glycero-3-phosphoethanolamine (n-C14:1) [periplasm] → 2-Acyl-sn-glycero-3-phosphoethanolamine (n-C14:1) [cytosol]

7. 2-Acyl-sn-glycero-3-phosphoethanolamine (n-C16:0) transporter via facilitated diffusion (periplasm)
   2-Acyl-sn-glycero-3-phosphoethanolamine (n-C16:0) [periplasm] → 2-Acyl-sn-glycero-3-phosphoethanolamine (n-C16:0) [cytosol]

8. 2-Acyl-sn-glycero-3-phosphoethanolamine (n-C16:1) transporter via facilitated diffusion (periplasm)
   2-Acyl-sn-glycero-3-phosphoethanolamine (n-C16:1) [periplasm] → 2-Acyl-sn-glycero-3-phosphoethanolamine (n-C16:1) [cytosol]

9. 2-Acyl-sn-glycero-3-phosphoethanolamine (n-C18:0) transporter via facilitated diffusion (periplasm)
   2-Acyl-sn-glycero-3-phosphoethanolamine (n-C18:0) [periplasm] → 2-Acyl-sn-glycero-3-phosphoethanolamine (n-C18:0) [cytosol]

10. 2-Acyl-sn-glycero-3-phosphoglycerol (n-C12:0) transporter via facilitated diffusion (periplasm)
   2-Acyl-sn-glycero-3-phosphoglycerol (n-C12:0) [periplasm] → 2-Acyl-sn-glycero-3-phosphoglycerol (n-C12:0) [cytosol]

11. 2-Acyl-sn-glycero-3-phosphoglycerol (n-C14:0) transporter via facilitated diffusion (periplasm)
   2-Acyl-sn-glycero-3-phosphoglycerol (n-C14:0) [periplasm] → 2-Acyl-sn-glycero-3-phosphoglycerol (n-C14:0) [cytosol]

12. 2-Acyl-sn-glycero-3-phosphoglycerol (n-C16:1) transporter via facilitated diffusion (periplasm)
   2-Acyl-sn-glycero-3-phosphoglycerol (n-C16:1) [periplasm] → 2-Acyl-sn-glycero-3-phosphoglycerol (n-C16:1) [cytosol]

13. 2-Acyl-sn-glycero-3-phosphoglycerol (n-C18:0) transporter via facilitated diffusion (periplasm)
   2-Acyl-sn-glycero-3-phosphoglycerol (n-C18:0) [periplasm] → 2-Acyl-sn-glycero-3-phosphoglycerol (n-C18:0) [cytosol]

14. 2-Acyl-sn-glycero-3-phosphoglycerol (n-C18:1) transporter via facilitated diffusion (periplasm)
   2-Acyl-sn-glycero-3-phosphoglycerol (n-C18:1) [periplasm] → 2-Acyl-sn-glycero-3-phosphoglycerol (n-C18:1) [cytosol]

15. 2DHGLCNkt tpp
   H+ [periplasm] + 2-Dehydro-D-gluconate [periplasm] → H+ [cytosol] + 2-Dehydro-D-gluconate [cytosol]

16. 4 hydroxyphenylacetate transport in via proton symport periplasm
   H+ [periplasm] + 4-Hydroxyphenylacetate [periplasm] → H+ [cytosol] + 4-Hydroxyphenylacetate [cytosol]
   Genes: WP_091773960.1 or WP_091775023.1

17. Acetoacetate transport via proton symport  (periplasm)
   Acetoacetate [periplasm] + H+ [periplasm] ⇌ Acetoacetate [cytosol] + H+ [cytosol]
   Genes: WP_091774057.1

18. Acetate reversible transport via proton symport (periplasm)
   Acetate [periplasm] + H+ [periplasm] ⇌ Acetate [cytosol] + H+ [cytosol]
   Genes: WP_091774745.1

19. Na+/Acetate symport (periplasm)
   Acetate [periplasm] + Sodium [periplasm] ⇌ Acetate [cytosol] + Sodium [cytosol]
   Genes: WP_091774745.1

20. Adenosine transport in via proton symport (periplasm)
   Adenosine [periplasm] + H+ [periplasm] ⇌ Adenosine [cytosol] + H+ [cytosol]
   Genes: WP_091775675.1

21. D-alanyl-D-alanine (DalaDala) transport via ABC system (periplasm)
   ATP [cytosol] + H2O [cytosol] + D-Alanyl-D-alanine [periplasm] → ADP [cytosol] + D-Alanyl-D-alanine [cytosol] + H+ [cytosol] + Phosphate [cytosol]
   Genes: (WP_091773082.1 and WP_091773844.1 and WP_091775462.1 and WP_091775464.1 and WP_091775466.1) or (WP_091773082.1 and WP_091775462.1 and WP_091775464.1 and WP_091775466.1 and WP_091775707.1) or (WP_091773843.1 and WP_091773844.1 and WP_091775462.1 and WP_091775464.1 and WP_091775466.1) or (WP_091773843.1 and WP_091775462.1 and WP_091775464.1 and WP_091775466.1 and WP_091775707.1)

22. Butyrate transport via proton symport, reversible (periplasm)
   Butyrate (n-C4:0) [periplasm] + H+ [periplasm] ⇌ Butyrate (n-C4:0) [cytosol] + H+ [cytosol]
   Genes: WP_091774057.1 or WP_091774745.1

23. Butyrate transport via sodium symport (periplasm)
   Butyrate (n-C4:0) [periplasm] + Sodium [periplasm] → Butyrate (n-C4:0) [cytosol] + Sodium [cytosol]
   Genes: WP_091774745.1

24. Benzaldehyde transport in via proton symport (periplasm)
   H+ [periplasm] + Benzaldehyde [periplasm] → H+ [cytosol] + Benzaldehyde [cytosol]

25. L-Cysteinylglycine (Cys-Gly) transport via ABC system (periplasm)
   ATP [cytosol] + H2O [cytosol] + Cys-Gly [periplasm] → ADP [cytosol] + Cys-Gly [cytosol] + H+ [cytosol] + Phosphate [cytosol]
   Genes: (WP_091773082.1 and WP_091773844.1 and WP_091775462.1 and WP_091775464.1 and WP_091775466.1) or (WP_091773082.1 and WP_091775462.1 and WP_091775464.1 and WP_091775466.1 and WP_091775707.1) or (WP_091773843.1 and WP_091773844.1 and WP_091775462.1 and WP_091775464.1 and WP_091775466.1) or (WP_091773843.1 and WP_091775462.1 and WP_091775464.1 and WP_091775466.1 and WP_091775707.1)

26. Cytidine transport in via proton symport (periplasm)
   Cytidine [periplasm] + H+ [periplasm] ⇌ Cytidine [cytosol] + H+ [cytosol]
   Genes: WP_091775675.1

27. Deoxyadenosine transport in via proton symport (periplasm)
   Deoxyadenosine [periplasm] + H+ [periplasm] → Deoxyadenosine [cytosol] + H+ [cytosol]
   Genes: WP_091775675.1

28. Deoxycytidine transport in via proton symport (periplasm)
   Deoxycytidine [periplasm] + H+ [periplasm] → Deoxycytidine [cytosol] + H+ [cytosol]
   Genes: WP_091775675.1

29. Deoxyuridine transport in via proton symport (periplasm)
   Deoxyuridine [periplasm] + H+ [periplasm] → Deoxyuridine [cytosol] + H+ [cytosol]
   Genes: WP_091775675.1

30. Iron(II) transport out via antiport (periplasm)
   Fe2+ [cytosol] + H+ [periplasm] + Potassium [periplasm] → H+ [cytosol] + Potassium [cytosol] + Fe2+ [periplasm]

31. Iron (III) transport via ABC system (GTP) (periplasm)
   GTP [cytosol] + H2O [cytosol] + Fe3+ [periplasm] → Fe3+ [cytosol] + GDP [cytosol] + H+ [cytosol] + Phosphate [cytosol]
   Genes: WP_091772609.1

32. Enterochelin transport (secretion)
   Enterochelin [cytosol] + H+ [periplasm] → H+ [cytosol] + Enterochelin [periplasm]
   Genes: WP_091773364.1

33. D-glucose transport in via proton symport (periplasm)
   D-Glucose [periplasm] + H+ [periplasm] → D-Glucose [cytosol] + H+ [cytosol]
   Genes: WP_091774874.1

34. D-glucuronate transport via proton symport, reversible (periplasm)
   D-Glucuronate [periplasm] + H+ [periplasm] ⇌ D-Glucuronate [cytosol] + H+ [cytosol]
   Genes: WP_091773882.1

35. Sn-Glycerol 3-phosphate transport via ABC system (periplasm), EC 3.6.3.20
   ATP [cytosol] + H2O [cytosol] + Glycerol 3-phosphate [periplasm] → ADP [cytosol] + Glycerol 3-phosphate [cytosol] + H+ [cytosol] + Phosphate [cytosol]

36. H2O transport via diffusion (periplasm)
   H2O [periplasm] ⇌ H2O [cytosol]
   Genes: none (spontaneous)

37. H2s transport (periplasm)
   Hydrogen sulfide [cytosol] → Hydrogen sulfide [periplasm]
   Genes: none (spontaneous)

38. 3-hydroxycinnamic acid transport via proton symport, reversible (periplasm)
   3-hydroxycinnamic acid [periplasm] + H+ [periplasm] ⇌ 3-hydroxycinnamic acid [cytosol] + H+ [cytosol]
   Genes: WP_091775023.1

39. Hexanoate transport via proton symport, reversible (periplasm)
   H+ [periplasm] + Hexanoate (n-C6:0) [periplasm] ⇌ H+ [cytosol] + Hexanoate (n-C6:0) [cytosol]
   Genes: WP_091774057.1

40. L-alanyl-L-glutamate transport in via proton symport (periplasm)
   L-alanine-L-glutamate [periplasm] + H+ [periplasm] → L-alanine-L-glutamate [cytosol] + H+ [cytosol]

41. Methanesulfonate transport via ABC system (periplasm)
   ATP [cytosol] + H2O [cytosol] + Methanesulfonate [periplasm] → ADP [cytosol] + H+ [cytosol] + Methanesulfonate [cytosol] + Phosphate [cytosol]
   Genes: WP_091772800.1 and WP_091773635.1 and WP_091774309.1

42. Phosphatidate transport via ABC system (n-C12:0, periplasm)
   ATP [cytosol] + H2O [cytosol] + 1,2-didodecanoyl-sn-glycerol 3-phosphate [cytosol] → ADP [cytosol] + H+ [cytosol] + Phosphate [cytosol] + 1,2-didodecanoyl-sn-glycerol 3-phosphate [periplasm]
   Genes: WP_091773556.1 or WP_091773642.1 or WP_091775191.1

43. Phosphatidate transport via ABC system (n-C14:0, periplasm)
   ATP [cytosol] + H2O [cytosol] + 1,2-ditetradecanoyl-sn-glycerol 3-phosphate [cytosol] → ADP [cytosol] + H+ [cytosol] + Phosphate [cytosol] + 1,2-ditetradecanoyl-sn-glycerol 3-phosphate [periplasm]
   Genes: WP_091773556.1 or WP_091773642.1 or WP_091775191.1

44. Phosphatidate transport via ABC system (n-C16:0, periplasm)
   ATP [cytosol] + H2O [cytosol] + 1,2-dihexadecanoyl-sn-glycerol 3-phosphate [cytosol] → ADP [cytosol] + H+ [cytosol] + Phosphate [cytosol] + 1,2-dihexadecanoyl-sn-glycerol 3-phosphate [periplasm]
   Genes: WP_091773556.1 or WP_091773642.1 or WP_091775191.1

45. Phosphatidate transport via ABC system (n-C16:1, periplasm)
   ATP [cytosol] + H2O [cytosol] + 1,2-dihexadec-9-enoyl-sn-glycerol 3-phosphate [cytosol] → ADP [cytosol] + H+ [cytosol] + Phosphate [cytosol] + 1,2-dihexadec-9-enoyl-sn-glycerol 3-phosphate [periplasm]
   Genes: WP_091773556.1 or WP_091773642.1 or WP_091775191.1

46. Phosphatidate transport via ABC system (n-C18:0, periplasm)
   ATP [cytosol] + H2O [cytosol] + 1,2-dioctadecanoyl-sn-glycerol 3-phosphate [cytosol] → ADP [cytosol] + H+ [cytosol] + Phosphate [cytosol] + 1,2-dioctadecanoyl-sn-glycerol 3-phosphate [periplasm]
   Genes: WP_091773556.1 or WP_091773642.1 or WP_091775191.1

47. Phosphatidate transport via ABC system (n-C18:1, periplasm)
   ATP [cytosol] + H2O [cytosol] + 1,2-dioctadec-11-enoyl-sn-glycerol 3-phosphate [cytosol] → ADP [cytosol] + H+ [cytosol] + Phosphate [cytosol] + 1,2-dioctadec-11-enoyl-sn-glycerol 3-phosphate [periplasm]
   Genes: WP_091773556.1 or WP_091773642.1 or WP_091775191.1

48. Phosphatidylethanolamine transport via ABC system (n-C12:0, periplasm)
   ATP [cytosol] + H2O [cytosol] + Phosphatidylethanolamine (didodecanoyl, n-C12:0) [cytosol] → ADP [cytosol] + H+ [cytosol] + Phosphate [cytosol] + Phosphatidylethanolamine (didodecanoyl, n-C12:0) [periplasm]
   Genes: WP_091773556.1 or WP_091773642.1 or WP_091775191.1

49. Phosphatidylethanolamine transport via ABC system (n-C14:0, periplasm)
   ATP [cytosol] + H2O [cytosol] + Phosphatidylethanolamine (ditetradecanoyl, n-C14:0) [cytosol] → ADP [cytosol] + H+ [cytosol] + Phosphate [cytosol] + Phosphatidylethanolamine (ditetradecanoyl, n-C14:0) [periplasm]
   Genes: WP_091773556.1 or WP_091773642.1 or WP_091775191.1

50. Phosphatidylethanolamine transport via ABC system (n-C14:1, periplasm)
   ATP [cytosol] + H2O [cytosol] + Phosphatidylethanolamine (ditetradec-7-enoyl, n-C14:1) [cytosol] → ADP [cytosol] + H+ [cytosol] + Phosphate [cytosol] + Phosphatidylethanolamine (ditetradec-7-enoyl, n-C14:1) [periplasm]
   Genes: WP_091773556.1 or WP_091773642.1 or WP_091775191.1

51. Phosphatidylethanolamine transport via ABC system (n-C16:0, periplasm)
   ATP [cytosol] + H2O [cytosol] + Phosphatidylethanolamine (dihexadecanoyl, n-C16:0) [cytosol] → ADP [cytosol] + H+ [cytosol] + Phosphate [cytosol] + Phosphatidylethanolamine (dihexadecanoyl, n-C16:0) [periplasm]
   Genes: WP_091773556.1 or WP_091773642.1 or WP_091775191.1

52. Phosphatidylethanolamine transport via ABC system (n-C16:1, periplasm)
   ATP [cytosol] + H2O [cytosol] + Phosphatidylethanolamine (dihexadec-9enoyl, n-C16:1) [cytosol] → ADP [cytosol] + H+ [cytosol] + Phosphate [cytosol] + Phosphatidylethanolamine (dihexadec-9enoyl, n-C16:1) [periplasm]
   Genes: WP_091773556.1 or WP_091773642.1 or WP_091775191.1

53. Phosphatidylethanolamine transport via ABC system (n-C18:0, periplasm)
   ATP [cytosol] + H2O [cytosol] + Phosphatidylethanolamine (dioctadecanoyl, n-C18:0) [cytosol] → ADP [cytosol] + H+ [cytosol] + Phosphate [cytosol] + Phosphatidylethanolamine (dioctadecanoyl, n-C18:0) [periplasm]
   Genes: WP_091773556.1 or WP_091773642.1 or WP_091775191.1

54. Phosphatidylglycerol transport via ABC system (n-C12:0, periplasm)
   ATP [cytosol] + H2O [cytosol] + Phosphatidylglycerol (didodecanoyl, n-C12:0) [cytosol] → ADP [cytosol] + H+ [cytosol] + Phosphate [cytosol] + Phosphatidylglycerol (didodecanoyl, n-C12:0) [periplasm]
   Genes: WP_091773556.1 or WP_091773642.1 or WP_091775191.1

55. Phosphatidylglycerol transport via ABC system (n-C14:0, periplasm)
   ATP [cytosol] + H2O [cytosol] + Phosphatidylglycerol (ditetradecanoyl, n-C14:0) [cytosol] → ADP [cytosol] + H+ [cytosol] + Phosphate [cytosol] + Phosphatidylglycerol (ditetradecanoyl, n-C14:0) [periplasm]
   Genes: WP_091773556.1 or WP_091773642.1 or WP_091775191.1

56. Phosphatidylglycerol transport via ABC system (n-C16:1, periplasm)
   ATP [cytosol] + H2O [cytosol] + Phosphatidylglycerol (dihexadec-9-enoyl, n-C16:1) [cytosol] → ADP [cytosol] + H+ [cytosol] + Phosphate [cytosol] + Phosphatidylglycerol (dihexadec-9-enoyl, n-C16:1) [periplasm]
   Genes: WP_091773556.1 or WP_091773642.1 or WP_091775191.1

57. Phosphatidylglycerol transport via ABC system (n-C18:0, periplasm)
   ATP [cytosol] + H2O [cytosol] + Phosphatidylglycerol (dioctadecanoyl, n-C18:0) [cytosol] → ADP [cytosol] + H+ [cytosol] + Phosphate [cytosol] + Phosphatidylglycerol (dioctadecanoyl, n-C18:0) [periplasm]
   Genes: WP_091773556.1 or WP_091773642.1 or WP_091775191.1

58. Phosphatidylglycerol transport via ABC system (n-C18:1, periplasm)
   ATP [cytosol] + H2O [cytosol] + Phosphatidylglycerol (dioctadec-11-enoyl, n-C18:1) [cytosol] → ADP [cytosol] + H+ [cytosol] + Phosphate [cytosol] + Phosphatidylglycerol (dioctadec-11-enoyl, n-C18:1) [periplasm]
   Genes: WP_091773556.1 or WP_091773642.1 or WP_091775191.1

59. Phosphatidylglycerophosphate transport via ABC system (n-C18:1, periplasm)
   ATP [cytosol] + H2O [cytosol] + Phosphatidylglycerophosphate (dioctadec-11-enoyl, n-C18:1) [cytosol] → ADP [cytosol] + H+ [cytosol] + Phosphate [cytosol] + Phosphatidylglycerophosphate (dioctadec-11-enoyl, n-C18:1) [periplasm]
   Genes: WP_091773556.1 or WP_091773642.1 or WP_091775191.1

60. Protoheme transport via ABC system (periplasm), EC 3.6.3.41
   ATP [cytosol] + H2O [cytosol] + Protoheme [cytosol] → ADP [cytosol] + H+ [cytosol] + Phosphate [cytosol] + Protoheme [periplasm]
   Genes: WP_091772681.1 and WP_091772686.1 and WP_091772687.1

61. L-phenylalanine reversible transport via proton symport (periplasm)
   H+ [periplasm] + L-Phenylalanine [periplasm] ⇌ H+ [cytosol] + L-Phenylalanine [cytosol]

62. Pantothenate sodium symporter (periplasm)
   Sodium [periplasm] + (R)-Pantothenate [periplasm] → Sodium [cytosol] + (R)-Pantothenate [cytosol]
   Genes: WP_091773162.1

63. Na+/Propionate symporter (periplasm)
   Sodium [periplasm] + Propionate (n-C3:0) [periplasm] → Sodium [cytosol] + Propionate (n-C3:0) [cytosol]
   Genes: WP_091774745.1 or WP_091775320.1

64. L-Prolinylglycine (Pro-Gly) transport via ABC system (periplasm)
   ATP [cytosol] + H2O [cytosol] + L-Prolinylglycine [periplasm] → ADP [cytosol] + H+ [cytosol] + Phosphate [cytosol] + L-Prolinylglycine [cytosol]
   Genes: (WP_091773082.1 and WP_091773844.1 and WP_091775462.1 and WP_091775464.1 and WP_091775466.1) or (WP_091773082.1 and WP_091775462.1 and WP_091775464.1 and WP_091775466.1 and WP_091775707.1) or (WP_091773843.1 and WP_091773844.1 and WP_091775462.1 and WP_091775464.1 and WP_091775466.1) or (WP_091773843.1 and WP_091775462.1 and WP_091775464.1 and WP_091775466.1 and WP_091775707.1)

65. L-proline reversible transport via proton symport (periplasm)
   H+ [periplasm] + L-Proline [periplasm] ⇌ H+ [cytosol] + L-Proline [cytosol]

66. Na+/Proline-L symporter (periplasm)
   Sodium [periplasm] + L-Proline [periplasm] → Sodium [cytosol] + L-Proline [cytosol]
   Genes: WP_091775320.1

67. Pyruvate reversible transport via proton symport (periplasm)
   H+ [periplasm] + Pyruvate [periplasm] ⇌ H+ [cytosol] + Pyruvate [cytosol]
   Genes: WP_091774745.1

68. Pyruvate transport via sodium symport
   Sodium [periplasm] + Pyruvate [periplasm] → Sodium [cytosol] + Pyruvate [cytosol]
   Genes: WP_091774745.1

69. D-ribose transport via ABC system (periplasm), EC 3.6.3.17
   ATP [cytosol] + H2O [cytosol] + D-Ribose [periplasm] → ADP [cytosol] + H+ [cytosol] + Phosphate [cytosol] + D-Ribose [cytosol]
   Genes: WP_091772138.1

70. Taurine transport via ABC system (periplasm), EC 3.6.3.36
   ATP [cytosol] + H2O [cytosol] + Taurine [periplasm] → ADP [cytosol] + H+ [cytosol] + Phosphate [cytosol] + Taurine [cytosol]
   Genes: WP_091772800.1 and WP_091773635.1 and WP_091774309.1

71. Thymidine transport in via proton symport (periplasm)
   H+ [periplasm] + Thymidine [periplasm] ⇌ H+ [cytosol] + Thymidine [cytosol]
   Genes: WP_091775675.1

72. Uridine transport in via proton symport (periplasm)
   H+ [periplasm] + Uridine [periplasm] ⇌ H+ [cytosol] + Uridine [cytosol]
   Genes: WP_091775675.1

73. D-arabinose transport via proton symport (periplasm)
   H+ [periplasm] + D Arabinose [periplasm] → H+ [cytosol] + D Arabinose [cytosol]

74. D-arabinose transport via proton antiport (periplasm)
   H+ [periplasm] + D Arabinose [cytosol] → H+ [cytosol] + D Arabinose [periplasm]
   Genes: WP_091773402.1

75. Glutathione export via ABC system (cytoplasm to periplasm)
   ATP [cytosol] + Reduced glutathione [cytosol] + H2O [cytosol] → ADP [cytosol] + H+ [cytosol] + Phosphate [cytosol] + Reduced glutathione [periplasm]
   Genes: WP_091772423.1

76. Reduced glutathione via ABC system (periplasm)
   ATP [cytosol] + H2O [cytosol] + Reduced glutathione [periplasm] → ADP [cytosol] + Reduced glutathione [cytosol] + H+ [cytosol] + Phosphate [cytosol]
   Genes: (WP_091773079.1 and WP_091773134.1 and WP_091773840.1 and WP_091775462.1) or (WP_091773080.1 and WP_091773134.1 and WP_091773840.1 and WP_091773842.1)

Subsystem: Transport, Inner Membrane